Organism: Porphyromonas levii. Proteins placed by automatic annotation (unreviewed entries).

Sub-pathway: AMP from ADP
Step 1 of 1: adenylate kinase (EC 2.7.4.3). Genes: adk (E4P47_04680, A0A4Y8WQ61)
  AMP + ATP = 2 ADP [RHEA:12973]

Pathway: AMP biosynthesis via salvage pathway (purine metabolism) in Porphyromonas levii.
